Gut microbiome atlas model msp_1136: Lysine degradation
Organism: unclassified Clostridiales 5 (metagenomic species pangenome msp_1136)
4 reactions.
The model file names no subsystems; reactions are grouped by the subsystem or pathway that their identifiers have in BiGG, VMH, KEGG or MetaCyc, so a group may be only a fragment of its pathway.

1. L-Lysine 2,3-aminomutase, EC 5.4.3.2
   L-Lysine ⇌ L-beta-Lysine  (cytosol)

2. glutarate-semialdehyde:NAD+ oxidoreductase, EC 1.2.1.20
   H2O + NAD + 5-Oxopentanoate → NADH + 2 H+ + Glutarate  (cytosol)

3. 4-Trimethylammoniobutanal:NAD+ 1-oxidoreductase, EC 1.2.1.3, 1.2.1.47
   H2O + NAD + 4-Trimethylammoniobutanal → NADH + 2 H+ + gamma-butyrobetaine  (cytosol)

4. 5,10-Methylenetetrahydrofolate:glycine hydroxymethyltransferase, EC 2.1.2.1, 4.1.2.-
   Glycine + 4-Trimethylammoniobutanal ⇌ 3-Hydroxy-N6,N6,N6-trimethyl-L-lysine  (cytosol)